MAPK signaling pathway - plant - Lolium perenne (perennial ryegrass)
KEGG pathway lper04016
Organism: Lolium perenne (perennial ryegrass) (Eukaryotes > Plants > Monocots > Grass family)
Genes are placed on KEGG's reference pathway by orthology. The organism may not use every step.
Class: Environmental Information Processing > Signal transduction

[Interactions and regulation (reference wiring, genes placed by orthology)]
127336150 [FLS2] indirectly activates 127296143 [MEKK1]/127346985 [MEKK1].
127296143 [MEKK1]/127346985 [MEKK1] activates 127311306 [MKK2] by phosphorylation.
127311306 [MKK2] activates 127314858 [MPK4] by phosphorylation.
The complex of 127296143 [MEKK1]/127346985 [MEKK1] + 127336150 [FLS2] indirectly activates 127296143 [MEKK1]/127346985 [MEKK1].
127305643 [MKK4_5]/127317890 [MKK4_5] activates 127296143 [MEKK1]/127346985 [MEKK1] and 127295872 [MPK3]/127311228 [MPK6] by phosphorylation.
127295872 [MPK3]/127311228 [MPK6] activates 127294266 [VIP1]/127299743 [VIP1] and 127336444 [ACS1_2_6] by phosphorylation.
127295872 [MPK3]/127311228 [MPK6] indirectly activates 127327739 [WRKY22] group (127327739 [WRKY22], 127327755 [WRKY22], 127343013 [WRKY22], 127344942 [WRKY22]).
127294266 [VIP1]/127299743 [VIP1] induces expression of 127309211 [PR1] group (127309211 [PR1], 127311441 [PR1], 127317420 [PR1], 127330286 [PR1], 127331633 [PR1], 127337208 [PR1], 127341512 [PR1]).
127335344 [OXI1] indirectly activates 127299331 [ndk] group (127299331 [ndk], 127309969 [ndk], 127333745 [ndk], 139835064 [ndk]), 127295872 [MPK3]/127311228 [MPK6] and 127301244 [ANP1]/127318611 [ANP1].
127301244 [ANP1]/127318611 [ANP1] activates 127305643 [MKK4_5]/127317890 [MKK4_5] by phosphorylation.
127299331 [ndk] group activates 127295872 [MPK3]/127311228 [MPK6] by phosphorylation.
127299251 [MKK3]/127349348 [MKK3] activates 127297284 [MPK1_2] group (127297284 [MPK1_2], 127308928 [MPK1_2], 127312481 [MPK1_2], 127312482 [MPK1_2], 127315216 [MPK1_2], 127317627 [MPK1_2], 127317959 [MPK1_2], 139830112 [MPK1_2]) by phosphorylation.
127297284 [MPK1_2] group indirectly induces expression of 127309211 [PR1] group.
127305957 [ETR]/127349297 [ETR] activates 127334674 [CTR1].
127334674 [CTR1] indirectly inhibits 127300280 [EIN2].
127334674 [CTR1] inhibits 127296430 [MKK9] group (127296430 [MKK9], 127346956 [MKK9], 127346957 [MKK9], 127348479 [MKK9]) by phosphorylation.
127296430 [MKK9] group activates 127295872 [MPK3]/127311228 [MPK6] by phosphorylation.
127295872 [MPK3]/127311228 [MPK6] activates 127295487 [EIN3] group (127295487 [EIN3], 127302104 [EIN3], 127316851 [EIN3], 127326451 [EIN3], 127326492 [EIN3], 127330476 [EIN3], 127331454 [EIN3]) by phosphorylation.
127295487 [EIN3] group induces expression of 127323795 [ERF1] group (127323795 [ERF1], 127330889 [ERF1], 127336072 [ERF1], 127345915 [ERF1], 127348334 [ERF1]).
127323795 [ERF1] group induces expression of 127307617 [CHIB] group (127307617 [CHIB], 127307625 [CHIB], 127314688 [CHIB], 127314701 [CHIB], 127314857 [CHIB], 127343441 [CHIB], 127344927 [CHIB]).
127299251 [MKK3]/127349348 [MKK3] activates 127311228 [MPK6] by phosphorylation.
127311228 [MPK6] inhibits 127311285 [MYC2] by phosphorylation.
127311285 [MYC2] represses expression of 127307617 [CHIB] group.
127346757 [XRN4] indirectly inhibits 127307635 [EBF1_2].
127307635 [EBF1_2] inhibits 127295487 [EIN3] group by ubiquitination.
127307387 [PYL] inhibits 127296050 [PP2C] group (127296050 [PP2C], 127300670 [PP2C], 127304357 [PP2C], 127309752 [PP2C], 127310599 [PP2C], 127325132 [PP2C], 127327724 [PP2C], 127327889 [PP2C], 127332294 [PP2C], 127342747 [PP2C], 127343168 [PP2C], 127343582 [PP2C], 127344474 [PP2C], 127347794 [PP2C]).
127296050 [PP2C] group inhibits 127292695 [SNRK2] group (127292695 [SNRK2], 127293837 [SNRK2], 127310142 [SNRK2], 127319735 [SNRK2], 127323831 [SNRK2], 127332360 [SNRK2], 127332598 [SNRK2], 127334542 [SNRK2], 127334870 [SNRK2], 127344235 [SNRK2]) by dephosphorylation.
127311306 [MKK2] activates 127314858 [MPK4]/127311228 [MPK6] by phosphorylation.
127318495 [RBOH] indirectly induces expression of 127335344 [OXI1].
127305761 [ER]/127311479 [ER]/127317818 [ER] activates 127306750 [YDA]/127347209 [YDA].
127306750 [YDA]/127347209 [YDA] activates 127305643 [MKK4_5]/127317890 [MKK4_5] by phosphorylation.
127295872 [MPK3]/127311228 [MPK6] inhibits 127315526 [SPCH]/127338770 [SPCH] by phosphorylation.

[Genes]
127299331: nucleoside diphosphate kinase 2, chloroplastic isoform X1 [K00940; EC 2.7.4.6]
127309969: nucleoside diphosphate kinase 1 [K00940; EC 2.7.4.6]
127333745: nucleoside diphosphate kinase 1 [K00940; EC 2.7.4.6]
139835064: nucleoside diphosphate kinase 3-like [K00940; EC 2.7.4.6]
127292916: calmodulin-like protein 4 [K02183]
127294777: uncharacterized protein [K02183]
127295526: calmodulin-1 [K02183]
127299944: uncharacterized protein [K02183]
127318072: probable calcium-binding protein CML9 [K02183]
127318080: calmodulin-2 [K02183]
127331440: calmodulin-1 [K02183]
127342545: calmodulin-3 [K02183]
127344880: calmodulin-3 [K02183]
127297202: catalase-1 [K03781; EC 1.11.1.6]
127308828: catalase isozyme 2 [K03781; EC 1.11.1.6]
127313655: catalase isozyme 1 [K03781; EC 1.11.1.6]
127305643: mitogen-activated protein kinase kinase 5-like [K13413; EC 2.7.12.2]
127317890: mitogen-activated protein kinase kinase 5-like [K13413; EC 2.7.12.2]
127296143: mitogen-activated protein kinase kinase kinase 1 [K13414; EC 2.7.11.25]
127346985: uncharacterized protein LOC127346985 [K13414; EC 2.7.11.25]
127336150: LRR receptor-like serine/threonine-protein kinase FLS2 [K13420; EC 2.7.11.1]
127311285: transcription factor MYC2 [K13422]
127303171: probable WRKY transcription factor 26 [K13424]
127319348: WRKY transcription factor WRKY24 [K13424]
127344745: WRKY transcription factor WRKY24 [K13424]
127327739: uncharacterized protein [K13425]
127327755: WRKY transcription factor 22-like [K13425]
127343013: WRKY transcription factor 22 [K13425]
127344942: uncharacterized protein [K13425]
127318495: respiratory burst oxidase homolog protein E [K13447; EC 1.6.3.-, 1.11.1.-]
127309211: pathogenesis-related protein 1-like [K13449]
127311441: pathogenesis-related protein 1 [K13449]
127317420: pathogenesis-related protein PRMS-like [K13449]
127330286: pathogenesis-related protein PRB1-3-like [K13449]
127331633: pathogenesis-related protein PRB1-3-like [K13449]
127337208: pathogenesis-related protein 1 [K13449]
127341512: pathogenesis-related protein 1-like [K13449]
127307387: abscisic acid receptor PYL3 [K14496]
127296050: probable protein phosphatase 2C 30 [K14497; EC 3.1.3.16]
127300670: probable protein phosphatase 2C 68 [K14497; EC 3.1.3.16]
127304357: protein phosphatase 2C 50-like [K14497; EC 3.1.3.16]
127309752: probable protein phosphatase 2C 37 [K14497; EC 3.1.3.16]
127310599: probable protein phosphatase 2C 68 [K14497; EC 3.1.3.16]
127325132: protein phosphatase 2C 50-like [K14497; EC 3.1.3.16]
127327724: protein phosphatase 2C 51-like [K14497; EC 3.1.3.16]
127327889: protein phosphatase 2C 53-like [K14497; EC 3.1.3.16]
127332294: probable protein phosphatase 2C 37 [K14497; EC 3.1.3.16]
127342747: probable protein phosphatase 2C 6 [K14497; EC 3.1.3.16]
127343168: probable protein phosphatase 2C 8 [K14497; EC 3.1.3.16]
127343582: protein phosphatase 2C 50-like [K14497; EC 3.1.3.16]
127344474: probable protein phosphatase 2C 9 [K14497; EC 3.1.3.16]
127347794: probable protein phosphatase 2C 37 [K14497; EC 3.1.3.16]
127292695: serine/threonine-protein kinase SAPK8 [K14498; EC 2.7.11.1]
127293837: serine/threonine-protein kinase SAPK10 isoform X1 [K14498; EC 2.7.11.1]
127310142: serine/threonine-protein kinase SAPK3 isoform X1 [K14498; EC 2.7.11.1]
127319735: serine/threonine-protein kinase SAPK5-like [K14498; EC 2.7.11.1]
127323831: serine/threonine-protein kinase SAPK4-like [K14498; EC 2.7.11.1]
127332360: abscisic acid-inducible protein kinase isoform X1 [K14498; EC 2.7.11.1]
127332598: serine/threonine-protein kinase SAPK2 [K14498; EC 2.7.11.1]
127334542: serine/threonine-protein kinase SAPK7-like [K14498; EC 2.7.11.1]
127334870: serine/threonine-protein kinase SAPK7 [K14498; EC 2.7.11.1]
127344235: serine/threonine-protein kinase SAPK4 [K14498; EC 2.7.11.1]
127305957: ethylene receptor 4-like [K14509; EC 2.7.13.-]
127349297: probable ethylene response sensor 2 [K14509; EC 2.7.13.-]
127334674: serine/threonine-protein kinase CTR1-like isoform X1 [K14510; EC 2.7.11.1]
127311228: mitogen-activated protein kinase 1 [K14512; EC 2.7.11.24]
127300280: ethylene-insensitive protein 2 [K14513]
127295487: protein ETHYLENE-INSENSITIVE 3-like 1a [K14514]
127302104: ETHYLENE INSENSITIVE 3-like 3 protein [K14514]
127316851: ETHYLENE INSENSITIVE 3-like 3 protein [K14514]
127326451: ETHYLENE INSENSITIVE 3-like 1 protein [K14514]
127326492: putative ETHYLENE INSENSITIVE 3-like 4 protein [K14514]
127330476: ETHYLENE INSENSITIVE 3-like 5 protein [K14514]
127331454: protein ETHYLENE-INSENSITIVE 3-like 2 [K14514]
127307635: EIN3-binding F-box protein 1 [K14515]
127323795: ethylene-responsive transcription factor 1B-like [K14516]
127330889: ethylene-responsive transcription factor ERF094-like [K14516]
127336072: ethylene-response factor C3-like [K14516]
127345915: uncharacterized protein [K14516]
127348334: ethylene-response factor C3 [K14516]
127296967: copper-transporting ATPase PAA2, chloroplastic [K17686; EC 7.2.2.8]
127307592: copper-transporting ATPase HMA4 [K17686; EC 7.2.2.8]
127307987: cation-transporting ATPase HMA5-like [K17686; EC 7.2.2.8]
127311908: cation-transporting ATPase HMA5 [K17686; EC 7.2.2.8]
127323742: copper-transporting ATPase PAA1, chloroplastic [K17686; EC 7.2.2.8]
127336006: copper-transporting ATPase HMA5 isoform X1 [K17686; EC 7.2.2.8]
127297284: mitogen-activated protein kinase 4-like isoform X1 [K20535; EC 2.7.11.24]
127308928: mitogen-activated protein kinase 3 [K20535; EC 2.7.11.24]
127312481: mitogen-activated protein kinase 4-like [K20535; EC 2.7.11.24]
127312482: mitogen-activated protein kinase 4-like [K20535; EC 2.7.11.24]
127315216: mitogen-activated protein kinase 4-like [K20535; EC 2.7.11.24]
127317627: mitogen-activated protein kinase 4-like [K20535; EC 2.7.11.24]
127317959: mitogen-activated protein kinase 4-like [K20535; EC 2.7.11.24]
139830112: mitogen-activated protein kinase 4-like [K20535; EC 2.7.11.24]
127295872: mitogen-activated protein kinase 5 [K20536; EC 2.7.11.24]
127307617: chitinase 8-like [K20547; EC 3.2.1.14]
127307625: chitinase 8-like [K20547; EC 3.2.1.14]
127314688: endochitinase-like isoform X1 [K20547; EC 3.2.1.14]
127314701: chitinase 2-like [K20547; EC 3.2.1.14]
127314857: chitinase 2-like [K20547; EC 3.2.1.14]
127343441: chitinase 1 [K20547; EC 3.2.1.14]
127344927: basic endochitinase A-like [K20547; EC 3.2.1.14]
127346757: 5'-3' exoribonuclease 4 [K20553; EC 3.1.13.-]
127294266: transcription factor VIP1 [K20557]
127299743: transcription factor VIP1 [K20557]
127315526: transcription factor SPEECHLESS [K20558]
127338770: transcription factor SPEECHLESS-like [K20558]
127314858: mitogen-activated protein kinase 2 [K20600; EC 2.7.11.24]
127311306: mitogen-activated protein kinase kinase 2-like [K20603; EC 2.7.12.2]
127296430: mitogen-activated protein kinase kinase 9-like [K20604; EC 2.7.12.2]
127346956: mitogen-activated protein kinase kinase 9-like [K20604; EC 2.7.12.2]
127346957: mitogen-activated protein kinase kinase 9-like [K20604; EC 2.7.12.2]
127348479: mitogen-activated protein kinase kinase 9-like [K20604; EC 2.7.12.2]
127301244: mitogen-activated protein kinase kinase kinase NPK1 [K20606; EC 2.7.11.25]
127318611: mitogen-activated protein kinase kinase kinase NPK1-like isoform X1 [K20606; EC 2.7.11.25]
127299251: mitogen-activated protein kinase kinase 3-like isoform X1 [K20607; EC 2.7.12.2]
127349348: mitogen-activated protein kinase kinase 3 isoform X1 [K20607; EC 2.7.12.2]
127335344: serine/threonine-protein kinase OXI1-like [K20714; EC 2.7.11.1]
127306750: mitogen-activated protein kinase kinase kinase YODA-like isoform X1 [K20717; EC 2.7.11.25]
127347209: mitogen-activated protein kinase kinase kinase YODA-like isoform X1 [K20717; EC 2.7.11.25]
127305761: LRR receptor-like serine/threonine-protein kinase ER2 isoform X1 [K20718; EC 2.7.11.1]
127311479: LRR receptor-like serine/threonine-protein kinase SIK1 [K20718; EC 2.7.11.1]
127317818: LRR receptor-like serine/threonine-protein kinase ER1 [K20718; EC 2.7.11.1]
127336444: 1-aminocyclopropane-1-carboxylate synthase 2-like [K20772; EC 4.4.1.14]
